One subsystem of EMBL GEMs Belnapia rosea CGMCC 1 10758, a genome-scale metabolic model of Belnapia rosea CGMCC 1 10758: 13 reactions and 19 genes.
The model file names no subsystems; reactions are grouped by the subsystem or pathway that their identifiers have in BiGG, VMH, KEGG or MetaCyc, so a group may be only a fragment of its pathway.

- Cys-Gly + H2O -> L-Cysteine + Glycine in the cytosol. Alanyl aminopeptidase (cys-gly) (EC 3.4.13.18), encoded by WP_090561139.1 or WP_090562759.1 or WP_090564376.1 or WP_090569346.1.
- O-Acetyl-L-serine + Reduced thioredoxin + Thiosulfate <-> Acetate + L-Cysteine + H+ + Sulfite + Oxidized thioredoxin in the cytosol. Cysteine synthase  Thiosulfate (EC 2.5.1.47, 2.5.1.49, 4.2.99.8), encoded by WP_090563466.1.
- L-Cysteine + H2O -> Hydrogen sulfide + Ammonium + Pyruvate in the cytosol. Cysteine Desulfhydrase (EC 4.4.1.8), encoded by WP_090563650.1 or WP_090568217.1.
- O-Acetyl-L-serine + Hydrogen sulfide -> Acetate + L-Cysteine + H+ in the cytosol. Cysteine synthase (EC 2.5.1.65), encoded by WP_090562667.1 or WP_090563466.1 or WP_090565862.1 or WP_090566833.1.
- L-Cysteine -> L-Alanine + Sulfur in the cytosol. Cysteine desulfurase, encoded by WP_090569346.1.
- O-Acetyl-L-serine + Hydrogen sulfide -> Acetate + L-Cysteine in the cytosol. Cysteine synthase (EC 2.5.1.47, 2.5.1.65), encoded by WP_090563466.1.
- ATP + GTP + H2O + Sulfate -> Adenosine 5'-phosphosulfate + GDP + Phosphate + Diphosphate in the cytosol. Sulfate adenyltransferase (EC 2.7.7.4), encoded by WP_090565743.1.
- Adenosine 5'-phosphosulfate + ATP -> ADP + H+ + 3'-Phosphoadenylyl sulfate in the cytosol. Adenylyl-sulfate kinase (EC 2.7.1.25), encoded by WP_090563373.1.
- 3'-Phosphoadenylyl sulfate + Reduced thioredoxin -> 2 H+ + Adenosine 3',5'-bisphosphate + Sulfite + Oxidized thioredoxin in the cytosol. Phosphoadenylyl-sulfate reductase (thioredoxin) (EC 1.8.4.8), encoded by WP_090565879.1.
- H2O + Adenosine 3',5'-bisphosphate -> AMP + Phosphate in the cytosol. 3',5'-bisphosphate nucleotidase (EC 3.1.3.7), encoded by WP_090564377.1.
- Glutaredoxin (reduced) + 3'-Phosphoadenylyl sulfate -> Glutaredoxin (oxidized) + 2 H+ + Adenosine 3',5'-bisphosphate + Sulfite in the cytosol. Phosphoadenylyl-sulfate reductase (glutaredoxin) (EC 1.8.4.8), encoded by WP_090564102.1 or WP_090564980.1.
- Acetyl-CoA + L-Serine <-> O-Acetyl-L-serine + CoA in the cytosol. Serine O-acetyltransferase (EC 2.3.1.30), encoded by WP_090563289.1 or WP_090566830.1.
- O-Acetyl-L-serine + Thiosulfate -> Acetate + S-Sulfo-L-cysteine in the cytosol. O-acetyl-L-serine sulfhydrylase (EC 2.5.1.47), encoded by WP_090560555.1 or WP_090563466.1.

Genes: WP_090563373.1, WP_090563466.1, WP_090561139.1, WP_090562759.1, WP_090564376.1, WP_090569346.1, WP_090564377.1, WP_090563650.1, WP_090568217.1, WP_090562667.1, WP_090565862.1, WP_090566833.1, WP_090565879.1, WP_090564102.1, WP_090564980.1, WP_090565743.1, WP_090563289.1, WP_090566830.1, WP_090560555.1

Subsystem: Cysteine Metabolism